One subsystem of EMBL GEMs Hippea alviniae EP5 r, a genome-scale metabolic model of Hippea alviniae EP5 r: 10 reactions and 8 genes.
The model file names no subsystems; reactions are grouped by the subsystem or pathway that their identifiers have in BiGG, VMH, KEGG or MetaCyc, so a group may be only a fragment of its pathway.

1. Sulfate adenyltransferase, EC 2.7.7.4
   ATP + GTP + H2O + Sulfate → Adenosine 5'-phosphosulfate + GDP + Phosphate + Diphosphate  (cytosol)
   Genes: WP_022670821.1

2. Adenylyl-sulfate kinase, EC 2.7.1.25
   Adenosine 5'-phosphosulfate + ATP → ADP + H+ + 3'-Phosphoadenylyl sulfate  (cytosol)
   Genes: WP_022670138.1 or WP_022671134.1

3. Phosphoadenylyl-sulfate reductase (glutaredoxin), EC 1.8.4.8
   Glutaredoxin (reduced) + 3'-Phosphoadenylyl sulfate → Glutaredoxin (oxidized) + 2 H+ + Adenosine 3',5'-bisphosphate + Sulfite  (cytosol)
   Genes: WP_022669678.1

4. 3',5'-bisphosphate nucleotidase, EC 3.1.3.7
   H2O + Adenosine 3',5'-bisphosphate → AMP + Phosphate  (cytosol)

5. Cysteine synthase  Thiosulfate, EC 2.5.1.47, 2.5.1.49, 4.2.99.8
   O-Acetyl-L-serine + Reduced thioredoxin + Thiosulfate ⇌ Acetate + L-Cysteine + H+ + Sulfite + Oxidized thioredoxin  (cytosol)
   Genes: WP_022671278.1

6. Cysteine transaminase, EC 2.6.1.3
   2-Oxoglutarate + L-Cysteine ⇌ L-Glutamate + Mercaptopyruvate  (cytosol)
   Genes: WP_022669852.1

7. Serine O-acetyltransferase, EC 2.3.1.30
   Acetyl-CoA + L-Serine ⇌ O-Acetyl-L-serine + Coenzyme A  (cytosol)
   Genes: WP_051129576.1

8. Cysteine synthase, EC 2.5.1.65
   O-Acetyl-L-serine + Hydrogen sulfide → Acetate + L-Cysteine + H+  (cytosol)
   Genes: WP_022671278.1

9. Cysteine synthase, EC 2.5.1.47, 2.5.1.65
   O-Acetyl-L-serine + Hydrogen sulfide → Acetate + L-Cysteine  (cytosol)
   Genes: WP_022671278.1

10. O-acetyl-L-serine sulfhydrylase, EC 2.5.1.47
   O-Acetyl-L-serine + Thiosulfate → Acetate + S-Sulfo-L-cysteine  (cytosol)
   Genes: WP_022669672.1 or WP_022671278.1

Subsystem: Cysteine Metabolism